Glycolysis in Arcticibacterium luteifluviistationis SM1504T

Genome GCF_003258705.1 (Bacteroidota); 10 of 18 orthologous groups present.

- Pgi, Glucose-6-phosphate isomerase (COG0166; EC 5.3.1.9): DJ013_RS03045 (WP_111370302.1, 550 aa)
  alpha-D-glucose 6-phosphate = beta-D-fructose 6-phosphate
- PfkA, 6-phosphofructokinase, ATP- or PPi-dependent (COG0205; EC 2.7.1.11;EC 2.7.1.90): DJ013_RS06905 (WP_111371012.1, 324 aa)
  beta-D-fructose 6-phosphate + ATP = beta-D-fructose 1,6-bisphosphate + ADP + H(+); beta-D-fructose 6-phosphate + diphosphate = beta-D-fructose 1,6-bisphosphate + phosphate + H(+)
- RbsK, 6-phosphofructokinase, ribokinase family (COG0524; EC 2.7.1.11): DJ013_RS05830 (WP_111370813.1, 346 aa), DJ013_RS09530 (WP_111371592.1, 337 aa), DJ013_RS14090 (WP_111372467.1, 305 aa), DJ013_RS15010 (WP_111372767.1, 304 aa)
  beta-D-fructose 6-phosphate + ATP = beta-D-fructose 1,6-bisphosphate + ADP + H(+)
- Fba, Fructose bisphosphate aldolase, class II (COG0191; EC 4.1.2.13): DJ013_RS06395 (WP_111370918.1, 360 aa)
  beta-D-fructose 1,6-bisphosphate = D-glyceraldehyde 3-phosphate + dihydroxyacetone phosphate
- TpiA, Triosephosphate isomerase (COG0149; EC 5.3.1.1): DJ013_RS15620 (WP_111372883.1, 255 aa)
  D-glyceraldehyde 3-phosphate = dihydroxyacetone phosphate
- GapA, Glyceraldehyde-3-phosphate dehydrogenase (COG0057; EC 1.2.1.12): DJ013_RS01175 (WP_111369968.1, 336 aa)
  D-glyceraldehyde 3-phosphate + phosphate + NAD(+) = (2R)-3-phospho-glyceroyl phosphate + NADH + H(+)
- Pgk, 3-phosphoglycerate kinase (COG0126; EC 2.7.2.3): DJ013_RS13240 (WP_111372270.1, 395 aa)
  (2R)-3-phosphoglycerate + ATP = (2R)-3-phospho-glyceroyl phosphate + ADP
- GpmI, Phosphoglycerate mutase, BPG-independent (COG0696; EC 5.4.2.12): DJ013_RS03900 (WP_111370460.1, 511 aa), DJ013_RS22125 (WP_229201284.1, 58 aa)
  (2R)-2-phosphoglycerate = (2R)-3-phosphoglycerate
- Eno, Enolase (COG0148; EC 4.2.1.11): DJ013_RS11015 (WP_111371865.1, 427 aa)
  (2R)-2-phosphoglycerate = phosphoenolpyruvate + H2O
- PykF, Pyruvate kinase (COG0469; EC 2.7.1.40): DJ013_RS15435 (WP_111372846.1, 485 aa)
  pyruvate + ATP = phosphoenolpyruvate + ADP + H(+)
Not found in this genome: Glk (COG0837), Hxk (COG5026), OxdD (COG2140), Pfk2 (COG4809), Fba1 (COG3588), FbaB (COG1830), GpmA (COG0588), ApgM (COG3635)
